One subsystem of AGORA2 Actinobacillus pleuropneumoniae serovar 9 str CVJ13261, a genome-scale metabolic model of Actinobacillus pleuropneumoniae serovar 9 str CVJ13261, version 2.01: 7 reactions and 13 genes.

1. GTP:alpha-D-glucose-1-phosphate guanylyltransferase
   D-Glucose 1-phosphate + GTP + H+ → GDP-glucose + Diphosphate  (cytosol)
   Genes: WP_011848307.1 or APPSER9_RS00495

2. CDP-3,6-dideoxy-D-glucose 2-epimerase
   CDP-3,6-dideoxy-D-glucose ⇌ CDP-3,6-dideoxy-D-mannose  (cytosol)
   Genes: APPSER9_RS08300 or WP_005614122.1

3. ADP:glucose-1-phosphate adenylyltransferase
   ADP + D-Glucose 1-phosphate + H+ ⇌ ADP alpha-D-glucoside(2-) + phosphate  (cytosol)
   Genes: DRF63_RS10100 [WP_005599477.1]

4. Glucose-1-Phosphate Thymidylyltransferase, EC 2.7.7.24
   dTTP + D-Glucose 1-phosphate + H+ → dTDP-glucose(2-) + Diphosphate  (cytosol)
   Genes: rfbA [WP_005598687.1] or APPSER9_RS07800
   MetaNetX MNXR69063

5. DTDPglucose 4, 6-Dehydratase, EC 4.2.1.46
   dTDP-glucose(2-) → dTDP-4-dehydro-6-deoxy-alpha-D-glucose(2-) + H2O  (cytosol)
   Genes: APPSER9_RS07795 or rffG [WP_005598686.1]
   MetaNetX MNXR5009

6. ADP:D-ribose-5-phosphate adenylyltransferase
   ADP + H+ + alpha-D-Ribose 5-phosphate ⇌ ADPribose + phosphate  (cytosol)
   Genes: APPSER9_RS08445 or WP_005602292.1

7. ATP:D-ribose-5-phosphate 1-phosphotransferase
   ATP + alpha-D-Ribose 5-phosphate ⇌ ADP + H+ + D-Ribose 1,5-bisphosphate  (cytosol)
   Genes: APPSER9_RS03285 or DRF63_RS03370 [WP_005596891.1]

Subsystem: Nucleotide sugar metabolism